Sulfur relay system - Poecilia latipinna (sailfin molly)
KEGG pathway plai04122
Organism: Poecilia latipinna (sailfin molly) (Eukaryotes > Animals > Fishes > other Teleostei)
Derived from the reference map by orthology, which does not show that the pathway is active here.
Class: Genetic Information Processing > Folding, sorting and degradation

Ubiquitin and ubiquitin-like proteins (Ubls) are signalling messengers that control many cellular functions, such as cell proliferation, apoptosis, and DNA repair. It is suggested that Ub-protein modification evolved from prokaryotic sulfurtransfer systems. Molybdenum cofactor (Moco) and thiamin are sulfur-containing cofactors whose biosynthesis includes a key sulfur transfer step that uses unique sulfur carrier proteins, MoaD and ThiS. Ubiquitin, MoaD, and ThiS are all structurally related proteins whose C-termini are activated through adenylation by homologous E1-like enzymes. s2T biosynthesis may share similar chemistry with Moco and thiamin synthesis. In Saccharomyces cerevisiae, Urm1 and Uba4 function as part of a ubl protein conjugation system, though they have sequence homology to bacterial sulfur-transfer enzymes and the ability to function in sulfur transfer.

Interactions and regulation (reference wiring, genes placed by orthology):
- Key: -> activation, -| inhibition, => induced expression, =| repressed expression, --- binding, -+- dissociation, ..> indirect effect, -/- lost interaction, ... state change.
- nfs1 -> 106936811 [TST]/106964604 [TST]/106964605 [TST]
- 106936811 [TST]/106964604 [TST]/106964605 [TST] -> mocs3/106962111 [MOCS3]
- ctu1 -> ctu2
- nfs1 -> mocs3/106962111 [MOCS3]
- urm1 -> mocs3/106962111 [MOCS3]
- 106938064 [MOCS2B] --- mocs3/106962111 [MOCS3]; mocs2

Genes:
- 106936811: 3-mercaptopyruvate sulfurtransferase-like [K01011; EC 2.8.1.1, 2.8.1.2]
- 106964604: 3-mercaptopyruvate sulfurtransferase-like [K01011; EC 2.8.1.1, 2.8.1.2]
- 106964605: thiosulfate sulfurtransferase-like [K01011; EC 2.8.1.1, 2.8.1.2]
- 106938064: molybdopterin synthase catalytic subunit-like [K03635; EC 2.8.1.12]
- nfs1 (106946058): cysteine desulfurase, mitochondrial [K04487; EC 2.8.1.7]
- mocs3 (106948912): adenylyltransferase and sulfurtransferase MOCS3 [K11996; EC 2.7.7.80, 2.8.1.11]
- 106962111: adenylyltransferase and sulfurtransferase MOCS3-like [K11996; EC 2.7.7.80, 2.8.1.11]
- urm1 (106948354): ubiquitin-related modifier 1 [K12161]
- ctu1 (106944711): cytoplasmic tRNA 2-thiolation protein 1 [K14168; EC 2.7.7.-]
- ctu2 (106937568): cytoplasmic tRNA 2-thiolation protein 2 [K14169]
- mocs2 (106938063): molybdopterin synthase sulfur carrier subunit [K21232]
